Organism: Nibricoccus aquaticus HZ-65, genome GCF_002310495.1 (Verrucomicrobiota); 7 of 11 orthologous groups of one pathway present.

- ThiC, 4-amino-2-methyl-5-hydroxymethylpyrimidine (HMP) synthase ThiC (COG0422; EC 4.1.99.17): CMV30_RS14505 (WP_096057783.1, 652 aa)
  5-amino-1-(5-phospho-beta-D-ribosyl)imidazole + S-adenosyl-L-methionine = 4-amino-2-methyl-5-(phosphooxymethyl)pyrimidine + CO + 5'-deoxyadenosine + formate + L-methionine + 3 H(+)
- ThiD, Hydroxymethylpyrimidine/phosphomethylpyrimidine kinase (COG0351; EC 2.7.1.49;EC 2.7.4.7): CMV30_RS14535 (WP_096056706.1, 270 aa)
  4-amino-5-hydroxymethyl-2-methylpyrimidine + ATP = 4-amino-2-methyl-5-(phosphooxymethyl)pyrimidine + ADP + H(+); 4-amino-2-methyl-5-(phosphooxymethyl)pyrimidine + ATP = 4-amino-2-methyl-5-(diphosphooxymethyl)pyrimidine + ADP
- ThiS, Sulfur carrier protein ThiS (COG2104): CMV30_RS14510 (WP_217494400.1, 63 aa)
- ThiE, Thiamine monophosphate synthase (COG0352; EC 2.5.1.3): CMV30_RS14515 (WP_096056704.1, 217 aa), CMV30_RS14520 (WP_175414893.1, 215 aa)
  (1) 2-[(2R,5Z)-2-carboxy-4-methylthiazol-5(2H)-ylidene]ethyl phosphate + 4-amino-2-methyl-5-(diphosphooxymethyl)pyrimidine + 2 H(+) = thiamine phosphate + CO2 + diphosphate. (2) 2-(2-carboxy-4-methylthiazol-5-yl)ethyl phosphate + 4-amino-2-methyl-5-(diphosphooxymethyl)pyrimidine + 2 H(+) = thiamine phosphate + CO2 + diphosphate. (3) 4-methyl-5-(2-phosphooxyethyl)-thiazole + 4-amino-2-methyl-5-(diphosphooxymethyl)pyrimidine + H(+) = thiamine phosphate + diphosphate
- ThiG, Thiazole synthase ThiGH, ThiG subunit (COG2022; EC 2.8.1.10): CMV30_RS14525 (WP_281254862.1, 272 aa)
  [ThiS sulfur-carrier protein]-C-terminal-Gly-aminoethanethioate + 2-iminoacetate + 1-deoxy-D-xylulose 5-phosphate = [ThiS sulfur-carrier protein]-C-terminal Gly-Gly + 2-[(2R,5Z)-2-carboxy-4-methylthiazol-5(2H)-ylidene]ethyl phosphate + 2 H2O + H(+)
- ThiH, 2-iminoacetate synthase ThiH (COG1060; EC 4.1.99.19): CMV30_RS14530 (WP_096057786.1, 386 aa)
  L-tyrosine + S-adenosyl-L-methionine + NADPH = 2-iminoacetate + 4-methylphenol + 5'-deoxyadenosine + L-methionine + NADP(+)
- ThiL, Thiamine monophosphate kinase (COG0611; EC 2.7.4.16): CMV30_RS02110 (WP_096054486.1, 317 aa)
  thiamine phosphate + ATP = thiamine diphosphate + ADP
Not found in this genome: ThiI (COG0301), ThiM (COG2145), ThiN (COG1564), ThiR (COG1992)

Pathway or system: Thiamine biosynthesis.
